Purine nucleoside salvage in Halorubrum coriense DSM 10284

Class: Purine metabolism. Proteins placed by automatic annotation (unreviewed entries).

Member: purine-nucleoside phosphorylase (EC 2.4.2.1). Genes: C464_02525 (M0EVJ1)
  a purine D-ribonucleoside + phosphate = a purine nucleobase + alpha-D-ribose 1-phosphate [RHEA:19805]
